Organism: Fragaria vesca
Source: PlantRegMap (part 2 of 2)
Method: promoter scan with the factor's binding motif, no further support

Genes with the motif in their promoter, continued:
gene17431-v1.0-hybrid, gene17434-v1.0-hybrid, gene17453-v1.0-hybrid, gene17461-v1.0-hybrid, gene17498-v1.0-hybrid, gene17504-v1.0-hybrid, gene17512-v1.0-hybrid, gene17526-v1.0-hybrid, gene17541-v1.0-hybrid, gene17566-v1.0-hybrid, gene17578-v1.0-hybrid, gene17597-v1.0-hybrid, gene17603-v1.0-hybrid, gene17637-v1.0-hybrid, gene17652-v1.0-hybrid, gene17667-v1.0-hybrid, gene17673-v1.0-hybrid, gene17686-v1.0-hybrid, gene17696-v1.0-hybrid, gene17709-v1.0-hybrid, gene17715-v1.0-hybrid, gene17716-v1.0-hybrid, gene17728-v1.0-hybrid, gene17740-v1.0-hybrid, gene17742-v1.0-hybrid,
gene17746-v1.0-hybrid, gene17752-v1.0-hybrid, gene17801-v1.0-hybrid, gene17806-v1.0-hybrid, gene17824-v1.0-hybrid, gene17843-v1.0-hybrid, gene17868-v1.0-hybrid, gene17915-v1.0-hybrid, gene17924-v1.0-hybrid, gene17950-v1.0-hybrid, gene17960-v1.0-hybrid, gene17963-v1.0-hybrid, gene17973-v1.0-hybrid, gene17976-v1.0-hybrid, gene17998-v1.0-hybrid, gene18009-v1.0-hybrid, gene18031-v1.0-hybrid, gene18062-v1.0-hybrid, gene18081-v1.0-hybrid, gene18084-v1.0-hybrid, gene18102-v1.0-hybrid, gene18122-v1.0-hybrid, gene18140-v1.0-hybrid, gene18141-v1.0-hybrid, gene18150-v1.0-hybrid,
gene18157-v1.0-hybrid, gene18168-v1.0-hybrid, gene18185-v1.0-hybrid, gene18207-v1.0-hybrid, gene18228-v1.0-hybrid, gene18241-v1.0-hybrid, gene18251-v1.0-hybrid, gene18252-v1.0-hybrid, gene18264-v1.0-hybrid, gene18280-v1.0-hybrid, gene18287-v1.0-hybrid, gene18290-v1.0-hybrid, gene18293-v1.0-hybrid, gene18302-v1.0-hybrid, gene18323-v1.0-hybrid, gene18332-v1.0-hybrid, gene18334-v1.0-hybrid, gene18350-v1.0-hybrid, gene18363-v1.0-hybrid, gene18365-v1.0-hybrid, gene18368-v1.0-hybrid, gene18381-v1.0-hybrid, gene18385-v1.0-hybrid, gene18404-v1.0-hybrid, gene18430-v1.0-hybrid,
gene18450-v1.0-hybrid, gene18460-v1.0-hybrid, gene18462-v1.0-hybrid, gene18473-v1.0-hybrid, gene18492-v1.0-hybrid, gene18495-v1.0-hybrid, gene18503-v1.0-hybrid, gene18504-v1.0-hybrid, gene18505-v1.0-hybrid, gene18506-v1.0-hybrid, gene18520-v1.0-hybrid, gene18547-v1.0-hybrid, gene18568-v1.0-hybrid, gene18588-v1.0-hybrid, gene18610-v1.0-hybrid, gene18615-v1.0-hybrid, gene18616-v1.0-hybrid, gene18617-v1.0-hybrid, gene18630-v1.0-hybrid, gene18632-v1.0-hybrid, gene18653-v1.0-hybrid, gene18665-v1.0-hybrid, gene18698-v1.0-hybrid, gene18756-v1.0-hybrid, gene18779-v1.0-hybrid,
gene18780-v1.0-hybrid, gene18790-v1.0-hybrid, gene18799-v1.0-hybrid, gene18803-v1.0-hybrid, gene18822-v1.0-hybrid, gene18827-v1.0-hybrid, gene18834-v1.0-hybrid, gene18855-v1.0-hybrid, gene18863-v1.0-hybrid, gene18881-v1.0-hybrid, gene18886-v1.0-hybrid, gene18909-v1.0-hybrid, gene18924-v1.0-hybrid, gene18935-v1.0-hybrid, gene18951-v1.0-hybrid, gene18952-v1.0-hybrid, gene18997-v1.0-hybrid, gene19014-v1.0-hybrid, gene19090-v1.0-hybrid, gene19107-v1.0-hybrid, gene19111-v1.0-hybrid, gene19155-v1.0-hybrid, gene19254-v1.0-hybrid, gene19266-v1.0-hybrid, gene19271-v1.0-hybrid,
gene19296-v1.0-hybrid, gene19311-v1.0-hybrid, gene19339-v1.0-hybrid, gene19384-v1.0-hybrid, gene19452-v1.0-hybrid, gene19457-v1.0-hybrid, gene19473-v1.0-hybrid, gene19502-v1.0-hybrid, gene19508-v1.0-hybrid, gene19538-v1.0-hybrid, gene19547-v1.0-hybrid, gene19556-v1.0-hybrid, gene19571-v1.0-hybrid, gene19584-v1.0-hybrid, gene19585-v1.0-hybrid, gene19589-v1.0-hybrid, gene19591-v1.0-hybrid, gene19598-v1.0-hybrid, gene19614-v1.0-hybrid, gene19619-v1.0-hybrid, gene19630-v1.0-hybrid, gene19670-v1.0-hybrid, gene19696-v1.0-hybrid, gene19702-v1.0-hybrid, gene19779-v1.0-hybrid,
gene19785-v1.0-hybrid, gene19821-v1.0-hybrid, gene19825-v1.0-hybrid, gene19837-v1.0-hybrid, gene19838-v1.0-hybrid, gene19856-v1.0-hybrid, gene19868-v1.0-hybrid, gene19885-v1.0-hybrid, gene19886-v1.0-hybrid, gene19895-v1.0-hybrid, gene19896-v1.0-hybrid, gene19908-v1.0-hybrid, gene19912-v1.0-hybrid, gene19914-v1.0-hybrid, gene19918-v1.0-hybrid, gene19921-v1.0-hybrid, gene19941-v1.0-hybrid, gene19953-v1.0-hybrid, gene19968-v1.0-hybrid, gene19977-v1.0-hybrid, gene20007-v1.0-hybrid, gene20030-v1.0-hybrid, gene20033-v1.0-hybrid, gene20043-v1.0-hybrid, gene20066-v1.0-hybrid,
gene20067-v1.0-hybrid, gene20075-v1.0-hybrid, gene20096-v1.0-hybrid, gene20138-v1.0-hybrid, gene20141-v1.0-hybrid, gene20185-v1.0-hybrid, gene20236-v1.0-hybrid, gene20237-v1.0-hybrid, gene20238-v1.0-hybrid, gene20249-v1.0-hybrid, gene20250-v1.0-hybrid, gene20258-v1.0-hybrid, gene20263-v1.0-hybrid, gene20280-v1.0-hybrid, gene20281-v1.0-hybrid, gene20288-v1.0-hybrid, gene20309-v1.0-hybrid, gene20324-v1.0-hybrid, gene20336-v1.0-hybrid, gene20338-v1.0-hybrid, gene20348-v1.0-hybrid, gene20349-v1.0-hybrid, gene20353-v1.0-hybrid, gene20354-v1.0-hybrid, gene20371-v1.0-hybrid,
gene20378-v1.0-hybrid, gene20383-v1.0-hybrid, gene20404-v1.0-hybrid, gene20413-v1.0-hybrid, gene20421-v1.0-hybrid, gene20435-v1.0-hybrid, gene20443-v1.0-hybrid, gene20457-v1.0-hybrid, gene20458-v1.0-hybrid, gene20462-v1.0-hybrid, gene20481-v1.0-hybrid, gene20491-v1.0-hybrid, gene20499-v1.0-hybrid, gene20550-v1.0-hybrid, gene20551-v1.0-hybrid, gene20564-v1.0-hybrid, gene20566-v1.0-hybrid, gene20572-v1.0-hybrid, gene20592-v1.0-hybrid, gene20593-v1.0-hybrid, gene20596-v1.0-hybrid, gene20597-v1.0-hybrid, gene20602-v1.0-hybrid, gene20603-v1.0-hybrid, gene20610-v1.0-hybrid,
gene20652-v1.0-hybrid, gene20665-v1.0-hybrid, gene20680-v1.0-hybrid, gene20703-v1.0-hybrid, gene20709-v1.0-hybrid, gene20712-v1.0-hybrid, gene20722-v1.0-hybrid, gene20737-v1.0-hybrid, gene20738-v1.0-hybrid, gene20748-v1.0-hybrid, gene20756-v1.0-hybrid, gene20759-v1.0-hybrid, gene20762-v1.0-hybrid, gene20806-v1.0-hybrid, gene20814-v1.0-hybrid, gene20816-v1.0-hybrid, gene20817-v1.0-hybrid, gene20855-v1.0-hybrid, gene20856-v1.0-hybrid, gene20901-v1.0-hybrid, gene20902-v1.0-hybrid, gene20915-v1.0-hybrid, gene20916-v1.0-hybrid, gene20925-v1.0-hybrid, gene20973-v1.0-hybrid,
gene21001-v1.0-hybrid, gene21002-v1.0-hybrid, gene21003-v1.0-hybrid, gene21006-v1.0-hybrid, gene21023-v1.0-hybrid, gene21024-v1.0-hybrid, gene21026-v1.0-hybrid, gene21032-v1.0-hybrid, gene21043-v1.0-hybrid, gene21057-v1.0-hybrid, gene21065-v1.0-hybrid, gene21068-v1.0-hybrid, gene21073-v1.0-hybrid, gene21074-v1.0-hybrid, gene21091-v1.0-hybrid, gene21117-v1.0-hybrid, gene21118-v1.0-hybrid, gene21137-v1.0-hybrid, gene21138-v1.0-hybrid, gene21139-v1.0-hybrid, gene21155-v1.0-hybrid, gene21160-v1.0-hybrid, gene21161-v1.0-hybrid, gene21199-v1.0-hybrid, gene21207-v1.0-hybrid,
gene21250-v1.0-hybrid, gene21252-v1.0-hybrid, gene21260-v1.0-hybrid, gene21266-v1.0-hybrid, gene21282-v1.0-hybrid, gene21305-v1.0-hybrid, gene21307-v1.0-hybrid, gene21310-v1.0-hybrid, gene21331-v1.0-hybrid, gene21332-v1.0-hybrid, gene21336-v1.0-hybrid, gene21386-v1.0-hybrid, gene21389-v1.0-hybrid, gene21401-v1.0-hybrid, gene21418-v1.0-hybrid, gene21438-v1.0-hybrid, gene21447-v1.0-hybrid, gene21455-v1.0-hybrid, gene21459-v1.0-hybrid, gene21474-v1.0-hybrid, gene21490-v1.0-hybrid, gene21491-v1.0-hybrid, gene21500-v1.0-hybrid, gene21504-v1.0-hybrid, gene21506-v1.0-hybrid,
gene21517-v1.0-hybrid, gene21518-v1.0-hybrid, gene21526-v1.0-hybrid, gene21564-v1.0-hybrid, gene21565-v1.0-hybrid, gene21572-v1.0-hybrid, gene21594-v1.0-hybrid, gene21612-v1.0-hybrid, gene21615-v1.0-hybrid, gene21616-v1.0-hybrid, gene21632-v1.0-hybrid, gene21637-v1.0-hybrid, gene21656-v1.0-hybrid, gene21657-v1.0-hybrid, gene21681-v1.0-hybrid, gene21682-v1.0-hybrid, gene21691-v1.0-hybrid, gene21716-v1.0-hybrid, gene21732-v1.0-hybrid, gene21738-v1.0-hybrid, gene21758-v1.0-hybrid, gene21768-v1.0-hybrid, gene21784-v1.0-hybrid, gene21785-v1.0-hybrid, gene21803-v1.0-hybrid,
gene21813-v1.0-hybrid, gene21833-v1.0-hybrid, gene21837-v1.0-hybrid, gene21916-v1.0-hybrid, gene21922-v1.0-hybrid, gene21930-v1.0-hybrid, gene21937-v1.0-hybrid, gene21942-v1.0-hybrid, gene21975-v1.0-hybrid, gene21983-v1.0-hybrid, gene21990-v1.0-hybrid, gene21993-v1.0-hybrid, gene22003-v1.0-hybrid, gene22004-v1.0-hybrid, gene22009-v1.0-hybrid, gene22010-v1.0-hybrid, gene22027-v1.0-hybrid, gene22032-v1.0-hybrid, gene22043-v1.0-hybrid, gene22062-v1.0-hybrid, gene22081-v1.0-hybrid, gene22147-v1.0-hybrid, gene22159-v1.0-hybrid, gene22168-v1.0-hybrid, gene22170-v1.0-hybrid,
gene22184-v1.0-hybrid, gene22186-v1.0-hybrid, gene22193-v1.0-hybrid, gene22211-v1.0-hybrid, gene22250-v1.0-hybrid, gene22264-v1.0-hybrid, gene22265-v1.0-hybrid, gene22288-v1.0-hybrid, gene22305-v1.0-hybrid, gene22313-v1.0-hybrid, gene22314-v1.0-hybrid, gene22315-v1.0-hybrid, gene22316-v1.0-hybrid, gene22329-v1.0-hybrid, gene22333-v1.0-hybrid, gene22339-v1.0-hybrid, gene22398-v1.0-hybrid, gene22431-v1.0-hybrid, gene22445-v1.0-hybrid, gene22449-v1.0-hybrid, gene22450-v1.0-hybrid, gene22458-v1.0-hybrid, gene22461-v1.0-hybrid, gene22465-v1.0-hybrid, gene22466-v1.0-hybrid,
gene22467-v1.0-hybrid, gene22479-v1.0-hybrid, gene22480-v1.0-hybrid, gene22495-v1.0-hybrid, gene22501-v1.0-hybrid, gene22521-v1.0-hybrid, gene22540-v1.0-hybrid, gene22566-v1.0-hybrid, gene22597-v1.0-hybrid, gene22617-v1.0-hybrid, gene22618-v1.0-hybrid, gene22635-v1.0-hybrid, gene22643-v1.0-hybrid, gene22683-v1.0-hybrid, gene22696-v1.0-hybrid, gene22729-v1.0-hybrid, gene22735-v1.0-hybrid, gene22784-v1.0-hybrid, gene22786-v1.0-hybrid, gene22791-v1.0-hybrid, gene22808-v1.0-hybrid, gene22818-v1.0-hybrid, gene22819-v1.0-hybrid, gene22840-v1.0-hybrid, gene22851-v1.0-hybrid,
gene22861-v1.0-hybrid, gene22862-v1.0-hybrid, gene22874-v1.0-hybrid, gene22880-v1.0-hybrid, gene22889-v1.0-hybrid, gene22941-v1.0-hybrid, gene22966-v1.0-hybrid, gene22978-v1.0-hybrid, gene22979-v1.0-hybrid, gene23008-v1.0-hybrid, gene23040-v1.0-hybrid, gene23072-v1.0-hybrid, gene23073-v1.0-hybrid, gene23078-v1.0-hybrid, gene23080-v1.0-hybrid, gene23081-v1.0-hybrid, gene23086-v1.0-hybrid, gene23089-v1.0-hybrid, gene23090-v1.0-hybrid, gene23101-v1.0-hybrid, gene23102-v1.0-hybrid, gene23117-v1.0-hybrid, gene23119-v1.0-hybrid, gene23121-v1.0-hybrid, gene23129-v1.0-hybrid,
gene23130-v1.0-hybrid, gene23140-v1.0-hybrid, gene23157-v1.0-hybrid, gene23162-v1.0-hybrid, gene23169-v1.0-hybrid, gene23175-v1.0-hybrid, gene23187-v1.0-hybrid, gene23194-v1.0-hybrid, gene23207-v1.0-hybrid, gene23210-v1.0-hybrid, gene23225-v1.0-hybrid, gene23229-v1.0-hybrid, gene23297-v1.0-hybrid, gene23349-v1.0-hybrid, gene23350-v1.0-hybrid, gene23354-v1.0-hybrid, gene23392-v1.0-hybrid, gene23400-v1.0-hybrid, gene23403-v1.0-hybrid, gene23404-v1.0-hybrid, gene23451-v1.0-hybrid, gene23466-v1.0-hybrid, gene23475-v1.0-hybrid, gene23478-v1.0-hybrid, gene23490-v1.0-hybrid,
gene23499-v1.0-hybrid, gene23561-v1.0-hybrid, gene23562-v1.0-hybrid, gene23563-v1.0-hybrid, gene23581-v1.0-hybrid, gene23583-v1.0-hybrid, gene23586-v1.0-hybrid, gene23587-v1.0-hybrid, gene23594-v1.0-hybrid, gene23597-v1.0-hybrid, gene23604-v1.0-hybrid, gene23632-v1.0-hybrid, gene23665-v1.0-hybrid, gene23670-v1.0-hybrid, gene23671-v1.0-hybrid, gene23703-v1.0-hybrid, gene23749-v1.0-hybrid, gene23759-v1.0-hybrid, gene23777-v1.0-hybrid, gene23780-v1.0-hybrid, gene23781-v1.0-hybrid, gene23796-v1.0-hybrid, gene23810-v1.0-hybrid, gene23841-v1.0-hybrid, gene23842-v1.0-hybrid,
gene23846-v1.0-hybrid, gene23904-v1.0-hybrid, gene23928-v1.0-hybrid, gene23956-v1.0-hybrid, gene23965-v1.0-hybrid, gene23970-v1.0-hybrid, gene23977-v1.0-hybrid, gene23986-v1.0-hybrid, gene23997-v1.0-hybrid, gene24000-v1.0-hybrid, gene24003-v1.0-hybrid, gene24007-v1.0-hybrid, gene24009-v1.0-hybrid, gene24034-v1.0-hybrid, gene24035-v1.0-hybrid, gene24045-v1.0-hybrid, gene24046-v1.0-hybrid, gene24076-v1.0-hybrid, gene24094-v1.0-hybrid, gene24103-v1.0-hybrid, gene24108-v1.0-hybrid, gene24110-v1.0-hybrid, gene24124-v1.0-hybrid, gene24130-v1.0-hybrid, gene24135-v1.0-hybrid,
gene24136-v1.0-hybrid, gene24145-v1.0-hybrid, gene24146-v1.0-hybrid, gene24158-v1.0-hybrid, gene24178-v1.0-hybrid, gene24183-v1.0-hybrid, gene24188-v1.0-hybrid, gene24190-v1.0-hybrid, gene24208-v1.0-hybrid, gene24222-v1.0-hybrid, gene24231-v1.0-hybrid, gene24248-v1.0-hybrid, gene24284-v1.0-hybrid, gene24332-v1.0-hybrid, gene24337-v1.0-hybrid, gene24338-v1.0-hybrid, gene24339-v1.0-hybrid, gene24348-v1.0-hybrid, gene24364-v1.0-hybrid, gene24367-v1.0-hybrid, gene24384-v1.0-hybrid, gene24403-v1.0-hybrid, gene24418-v1.0-hybrid, gene24439-v1.0-hybrid, gene24468-v1.0-hybrid,
gene24476-v1.0-hybrid, gene24483-v1.0-hybrid, gene24495-v1.0-hybrid, gene24501-v1.0-hybrid, gene24530-v1.0-hybrid, gene24535-v1.0-hybrid, gene24548-v1.0-hybrid, gene24553-v1.0-hybrid, gene24554-v1.0-hybrid, gene24562-v1.0-hybrid, gene24579-v1.0-hybrid, gene24580-v1.0-hybrid, gene24599-v1.0-hybrid, gene24604-v1.0-hybrid, gene24605-v1.0-hybrid, gene24611-v1.0-hybrid, gene24625-v1.0-hybrid, gene24637-v1.0-hybrid, gene24644-v1.0-hybrid, gene24707-v1.0-hybrid, gene24715-v1.0-hybrid, gene24761-v1.0-hybrid, gene24764-v1.0-hybrid, gene24766-v1.0-hybrid, gene24769-v1.0-hybrid,
gene24792-v1.0-hybrid, gene24797-v1.0-hybrid, gene24817-v1.0-hybrid, gene24833-v1.0-hybrid, gene24834-v1.0-hybrid, gene24849-v1.0-hybrid, gene24851-v1.0-hybrid, gene24856-v1.0-hybrid, gene24893-v1.0-hybrid, gene24931-v1.0-hybrid, gene24948-v1.0-hybrid, gene24951-v1.0-hybrid, gene24976-v1.0-hybrid, gene25000-v1.0-hybrid, gene25003-v1.0-hybrid, gene25007-v1.0-hybrid, gene25043-v1.0-hybrid, gene25052-v1.0-hybrid, gene25055-v1.0-hybrid, gene25060-v1.0-hybrid, gene25063-v1.0-hybrid, gene25079-v1.0-hybrid, gene25088-v1.0-hybrid, gene25161-v1.0-hybrid, gene25165-v1.0-hybrid,
gene25190-v1.0-hybrid, gene25192-v1.0-hybrid, gene25195-v1.0-hybrid, gene25244-v1.0-hybrid, gene25262-v1.0-hybrid, gene25270-v1.0-hybrid, gene25274-v1.0-hybrid, gene25291-v1.0-hybrid, gene25297-v1.0-hybrid, gene25303-v1.0-hybrid, gene25318-v1.0-hybrid, gene25332-v1.0-hybrid, gene25333-v1.0-hybrid, gene25341-v1.0-hybrid, gene25352-v1.0-hybrid, gene25366-v1.0-hybrid, gene25381-v1.0-hybrid, gene25399-v1.0-hybrid, gene25442-v1.0-hybrid, gene25452-v1.0-hybrid, gene25453-v1.0-hybrid, gene25454-v1.0-hybrid, gene25456-v1.0-hybrid, gene25458-v1.0-hybrid, gene25466-v1.0-hybrid,
gene25475-v1.0-hybrid, gene25488-v1.0-hybrid, gene25503-v1.0-hybrid, gene25507-v1.0-hybrid, gene25526-v1.0-hybrid, gene25536-v1.0-hybrid, gene25537-v1.0-hybrid, gene25540-v1.0-hybrid, gene25542-v1.0-hybrid, gene25546-v1.0-hybrid, gene25558-v1.0-hybrid, gene25571-v1.0-hybrid, gene25572-v1.0-hybrid, gene25585-v1.0-hybrid, gene25587-v1.0-hybrid, gene25588-v1.0-hybrid, gene25597-v1.0-hybrid, gene25606-v1.0-hybrid, gene25609-v1.0-hybrid, gene25612-v1.0-hybrid, gene25616-v1.0-hybrid, gene25619-v1.0-hybrid, gene25627-v1.0-hybrid, gene25634-v1.0-hybrid, gene25648-v1.0-hybrid,
gene25657-v1.0-hybrid, gene25681-v1.0-hybrid, gene25686-v1.0-hybrid, gene25716-v1.0-hybrid, gene25717-v1.0-hybrid, gene25737-v1.0-hybrid, gene25745-v1.0-hybrid, gene25747-v1.0-hybrid, gene25748-v1.0-hybrid, gene25782-v1.0-hybrid, gene25802-v1.0-hybrid, gene25805-v1.0-hybrid, gene25819-v1.0-hybrid, gene25830-v1.0-hybrid, gene25831-v1.0-hybrid, gene25851-v1.0-hybrid, gene25865-v1.0-hybrid, gene25873-v1.0-hybrid, gene25924-v1.0-hybrid, gene25925-v1.0-hybrid, gene25948-v1.0-hybrid, gene26014-v1.0-hybrid, gene26036-v1.0-hybrid, gene26038-v1.0-hybrid, gene26046-v1.0-hybrid,
gene26051-v1.0-hybrid, gene26058-v1.0-hybrid, gene26064-v1.0-hybrid, gene26079-v1.0-hybrid, gene26082-v1.0-hybrid, gene26088-v1.0-hybrid, gene26125-v1.0-hybrid, gene26128-v1.0-hybrid, gene26131-v1.0-hybrid, gene26159-v1.0-hybrid, gene26163-v1.0-hybrid, gene26164-v1.0-hybrid, gene26179-v1.0-hybrid, gene26190-v1.0-hybrid, gene26193-v1.0-hybrid, gene26198-v1.0-hybrid, gene26201-v1.0-hybrid, gene26205-v1.0-hybrid, gene26224-v1.0-hybrid, gene26250-v1.0-hybrid, gene26265-v1.0-hybrid, gene26286-v1.0-hybrid, gene26287-v1.0-hybrid, gene26306-v1.0-hybrid, gene26308-v1.0-hybrid,
gene26312-v1.0-hybrid, gene26323-v1.0-hybrid, gene26324-v1.0-hybrid, gene26342-v1.0-hybrid, gene26343-v1.0-hybrid, gene26346-v1.0-hybrid, gene26365-v1.0-hybrid, gene26376-v1.0-hybrid, gene26379-v1.0-hybrid, gene26446-v1.0-hybrid, gene26448-v1.0-hybrid, gene26450-v1.0-hybrid, gene26470-v1.0-hybrid, gene26471-v1.0-hybrid, gene26509-v1.0-hybrid, gene26525-v1.0-hybrid, gene26528-v1.0-hybrid, gene26545-v1.0-hybrid, gene26547-v1.0-hybrid, gene26594-v1.0-hybrid, gene26613-v1.0-hybrid, gene26637-v1.0-hybrid, gene26700-v1.0-hybrid, gene26705-v1.0-hybrid, gene26706-v1.0-hybrid,
gene26741-v1.0-hybrid, gene26752-v1.0-hybrid, gene26776-v1.0-hybrid, gene26786-v1.0-hybrid, gene26787-v1.0-hybrid, gene26800-v1.0-hybrid, gene26801-v1.0-hybrid, gene26827-v1.0-hybrid, gene26857-v1.0-hybrid, gene26861-v1.0-hybrid, gene26871-v1.0-hybrid, gene26879-v1.0-hybrid, gene26880-v1.0-hybrid, gene26920-v1.0-hybrid, gene26944-v1.0-hybrid, gene26945-v1.0-hybrid, gene26946-v1.0-hybrid, gene26957-v1.0-hybrid, gene26978-v1.0-hybrid, gene26981-v1.0-hybrid, gene27016-v1.0-hybrid, gene27019-v1.0-hybrid, gene27021-v1.0-hybrid, gene27031-v1.0-hybrid, gene27032-v1.0-hybrid,
gene27044-v1.0-hybrid, gene27045-v1.0-hybrid, gene27047-v1.0-hybrid, gene27068-v1.0-hybrid, gene27076-v1.0-hybrid, gene27084-v1.0-hybrid, gene27094-v1.0-hybrid, gene27095-v1.0-hybrid, gene27137-v1.0-hybrid, gene27139-v1.0-hybrid, gene27141-v1.0-hybrid, gene27143-v1.0-hybrid, gene27144-v1.0-hybrid, gene27150-v1.0-hybrid, gene27172-v1.0-hybrid, gene27173-v1.0-hybrid, gene27177-v1.0-hybrid, gene27189-v1.0-hybrid, gene27194-v1.0-hybrid, gene27217-v1.0-hybrid, gene27237-v1.0-hybrid, gene27267-v1.0-hybrid, gene27281-v1.0-hybrid, gene27289-v1.0-hybrid, gene27293-v1.0-hybrid,
gene27376-v1.0-hybrid, gene27397-v1.0-hybrid, gene27400-v1.0-hybrid, gene27401-v1.0-hybrid, gene27405-v1.0-hybrid, gene27432-v1.0-hybrid, gene27437-v1.0-hybrid, gene27451-v1.0-hybrid, gene27461-v1.0-hybrid, gene27466-v1.0-hybrid, gene27487-v1.0-hybrid, gene27521-v1.0-hybrid, gene27529-v1.0-hybrid, gene27535-v1.0-hybrid, gene27537-v1.0-hybrid, gene27544-v1.0-hybrid, gene27575-v1.0-hybrid, gene27590-v1.0-hybrid, gene27601-v1.0-hybrid, gene27617-v1.0-hybrid, gene27629-v1.0-hybrid, gene27639-v1.0-hybrid, gene27642-v1.0-hybrid, gene27656-v1.0-hybrid, gene27672-v1.0-hybrid,
gene27679-v1.0-hybrid, gene27683-v1.0-hybrid, gene27695-v1.0-hybrid, gene27698-v1.0-hybrid, gene27741-v1.0-hybrid, gene27748-v1.0-hybrid, gene27752-v1.0-hybrid, gene27762-v1.0-hybrid, gene27794-v1.0-hybrid, gene27795-v1.0-hybrid, gene27796-v1.0-hybrid, gene27798-v1.0-hybrid, gene27801-v1.0-hybrid, gene27823-v1.0-hybrid, gene27824-v1.0-hybrid, gene27860-v1.0-hybrid, gene27872-v1.0-hybrid, gene27890-v1.0-hybrid, gene27899-v1.0-hybrid, gene27901-v1.0-hybrid, gene27909-v1.0-hybrid, gene27911-v1.0-hybrid, gene27928-v1.0-hybrid, gene27941-v1.0-hybrid, gene27942-v1.0-hybrid,
gene27951-v1.0-hybrid, gene27959-v1.0-hybrid, gene27962-v1.0-hybrid, gene27963-v1.0-hybrid, gene27970-v1.0-hybrid, gene27972-v1.0-hybrid, gene27988-v1.0-hybrid, gene28028-v1.0-hybrid, gene28047-v1.0-hybrid, gene28062-v1.0-hybrid, gene28073-v1.0-hybrid, gene28090-v1.0-hybrid, gene28091-v1.0-hybrid, gene28093-v1.0-hybrid, gene28097-v1.0-hybrid, gene28107-v1.0-hybrid, gene28114-v1.0-hybrid, gene28131-v1.0-hybrid, gene28134-v1.0-hybrid, gene28140-v1.0-hybrid, gene28150-v1.0-hybrid, gene28157-v1.0-hybrid, gene28164-v1.0-hybrid, gene28187-v1.0-hybrid, gene28192-v1.0-hybrid,
gene28220-v1.0-hybrid, gene28228-v1.0-hybrid, gene28237-v1.0-hybrid, gene28238-v1.0-hybrid, gene28254-v1.0-hybrid, gene28255-v1.0-hybrid, gene28261-v1.0-hybrid, gene28282-v1.0-hybrid, gene28298-v1.0-hybrid, gene28302-v1.0-hybrid, gene28306-v1.0-hybrid, gene28319-v1.0-hybrid, gene28372-v1.0-hybrid, gene28382-v1.0-hybrid, gene28402-v1.0-hybrid, gene28419-v1.0-hybrid, gene28420-v1.0-hybrid, gene28421-v1.0-hybrid, gene28423-v1.0-hybrid, gene28433-v1.0-hybrid, gene28437-v1.0-hybrid, gene28439-v1.0-hybrid, gene28441-v1.0-hybrid, gene28458-v1.0-hybrid, gene28459-v1.0-hybrid,
gene28466-v1.0-hybrid, gene28477-v1.0-hybrid, gene28483-v1.0-hybrid, gene28503-v1.0-hybrid, gene28511-v1.0-hybrid, gene28513-v1.0-hybrid, gene28524-v1.0-hybrid, gene28525-v1.0-hybrid, gene28534-v1.0-hybrid, gene28566-v1.0-hybrid, gene28567-v1.0-hybrid, gene28575-v1.0-hybrid, gene28577-v1.0-hybrid, gene28606-v1.0-hybrid, gene28636-v1.0-hybrid, gene28648-v1.0-hybrid, gene28650-v1.0-hybrid, gene28652-v1.0-hybrid, gene28657-v1.0-hybrid, gene28661-v1.0-hybrid, gene28675-v1.0-hybrid, gene28684-v1.0-hybrid, gene28695-v1.0-hybrid, gene28710-v1.0-hybrid, gene28723-v1.0-hybrid,
gene28725-v1.0-hybrid, gene28741-v1.0-hybrid, gene28746-v1.0-hybrid, gene28747-v1.0-hybrid, gene28776-v1.0-hybrid, gene28782-v1.0-hybrid, gene28798-v1.0-hybrid, gene28830-v1.0-hybrid, gene28837-v1.0-hybrid, gene28842-v1.0-hybrid, gene28849-v1.0-hybrid, gene28857-v1.0-hybrid, gene28870-v1.0-hybrid, gene28882-v1.0-hybrid, gene28903-v1.0-hybrid, gene28908-v1.0-hybrid, gene28913-v1.0-hybrid, gene28929-v1.0-hybrid, gene28953-v1.0-hybrid, gene28958-v1.0-hybrid, gene28971-v1.0-hybrid, gene28982-v1.0-hybrid, gene29007-v1.0-hybrid, gene29040-v1.0-hybrid, gene29044-v1.0-hybrid,
gene29061-v1.0-hybrid, gene29066-v1.0-hybrid, gene29089-v1.0-hybrid, gene29091-v1.0-hybrid, gene29116-v1.0-hybrid, gene29143-v1.0-hybrid, gene29145-v1.0-hybrid, gene29146-v1.0-hybrid, gene29152-v1.0-hybrid, gene29153-v1.0-hybrid, gene29172-v1.0-hybrid, gene29185-v1.0-hybrid, gene29187-v1.0-hybrid, gene29193-v1.0-hybrid, gene29195-v1.0-hybrid, gene29251-v1.0-hybrid, gene29301-v1.0-hybrid, gene29315-v1.0-hybrid, gene29321-v1.0-hybrid, gene29327-v1.0-hybrid, gene29369-v1.0-hybrid, gene29387-v1.0-hybrid, gene29392-v1.0-hybrid, gene29409-v1.0-hybrid, gene29420-v1.0-hybrid,
gene29432-v1.0-hybrid, gene29455-v1.0-hybrid, gene29473-v1.0-hybrid, gene29508-v1.0-hybrid, gene29519-v1.0-hybrid, gene29520-v1.0-hybrid, gene29546-v1.0-hybrid, gene29556-v1.0-hybrid, gene29568-v1.0-hybrid, gene29574-v1.0-hybrid, gene29578-v1.0-hybrid, gene29579-v1.0-hybrid, gene29603-v1.0-hybrid, gene29617-v1.0-hybrid, gene29631-v1.0-hybrid, gene29640-v1.0-hybrid, gene29651-v1.0-hybrid, gene29660-v1.0-hybrid, gene29666-v1.0-hybrid, gene29682-v1.0-hybrid, gene29686-v1.0-hybrid, gene29704-v1.0-hybrid, gene29743-v1.0-hybrid, gene29753-v1.0-hybrid, gene29754-v1.0-hybrid,
gene29766-v1.0-hybrid, gene29769-v1.0-hybrid, gene29770-v1.0-hybrid, gene29779-v1.0-hybrid, gene29780-v1.0-hybrid, gene29782-v1.0-hybrid, gene29787-v1.0-hybrid, gene29791-v1.0-hybrid, gene29803-v1.0-hybrid, gene29804-v1.0-hybrid, gene29808-v1.0-hybrid, gene29815-v1.0-hybrid, gene29831-v1.0-hybrid, gene29860-v1.0-hybrid, gene29875-v1.0-hybrid, gene29880-v1.0-hybrid, gene29887-v1.0-hybrid, gene29890-v1.0-hybrid, gene29900-v1.0-hybrid, gene29912-v1.0-hybrid, gene29913-v1.0-hybrid, gene29921-v1.0-hybrid, gene29922-v1.0-hybrid, gene29945-v1.0-hybrid, gene29987-v1.0-hybrid,
gene29996-v1.0-hybrid, gene30006-v1.0-hybrid, gene30021-v1.0-hybrid, gene30032-v1.0-hybrid, gene30033-v1.0-hybrid, gene30052-v1.0-hybrid, gene30067-v1.0-hybrid, gene30075-v1.0-hybrid, gene30085-v1.0-hybrid, gene30089-v1.0-hybrid, gene30090-v1.0-hybrid, gene30102-v1.0-hybrid, gene30132-v1.0-hybrid, gene30138-v1.0-hybrid, gene30139-v1.0-hybrid, gene30162-v1.0-hybrid, gene30183-v1.0-hybrid, gene30191-v1.0-hybrid, gene30193-v1.0-hybrid, gene30194-v1.0-hybrid, gene30241-v1.0-hybrid, gene30250-v1.0-hybrid, gene30252-v1.0-hybrid, gene30259-v1.0-hybrid, gene30274-v1.0-hybrid,
gene30277-v1.0-hybrid, gene30279-v1.0-hybrid, gene30290-v1.0-hybrid, gene30303-v1.0-hybrid, gene30304-v1.0-hybrid, gene30305-v1.0-hybrid, gene30328-v1.0-hybrid, gene30342-v1.0-hybrid, gene30353-v1.0-hybrid, gene30369-v1.0-hybrid, gene30389-v1.0-hybrid, gene30390-v1.0-hybrid, gene30399-v1.0-hybrid, gene30423-v1.0-hybrid, gene30427-v1.0-hybrid, gene30428-v1.0-hybrid, gene30442-v1.0-hybrid, gene30445-v1.0-hybrid, gene30483-v1.0-hybrid, gene30494-v1.0-hybrid, gene30503-v1.0-hybrid, gene30504-v1.0-hybrid, gene30506-v1.0-hybrid, gene30510-v1.0-hybrid, gene30511-v1.0-hybrid,
gene30521-v1.0-hybrid, gene30559-v1.0-hybrid, gene30571-v1.0-hybrid, gene30575-v1.0-hybrid, gene30587-v1.0-hybrid, gene30591-v1.0-hybrid, gene30606-v1.0-hybrid, gene30611-v1.0-hybrid, gene30624-v1.0-hybrid, gene30627-v1.0-hybrid, gene30642-v1.0-hybrid, gene30668-v1.0-hybrid, gene30674-v1.0-hybrid, gene30693-v1.0-hybrid, gene30695-v1.0-hybrid, gene30699-v1.0-hybrid, gene30703-v1.0-hybrid, gene30705-v1.0-hybrid, gene30712-v1.0-hybrid, gene30733-v1.0-hybrid, gene30739-v1.0-hybrid, gene30746-v1.0-hybrid, gene30759-v1.0-hybrid, gene30789-v1.0-hybrid, gene30815-v1.0-hybrid,
gene30816-v1.0-hybrid, gene30827-v1.0-hybrid, gene30831-v1.0-hybrid, gene30836-v1.0-hybrid, gene30837-v1.0-hybrid, gene30852-v1.0-hybrid, gene30858-v1.0-hybrid, gene30868-v1.0-hybrid, gene30869-v1.0-hybrid, gene30870-v1.0-hybrid, gene30871-v1.0-hybrid, gene30876-v1.0-hybrid, gene30889-v1.0-hybrid, gene30890-v1.0-hybrid, gene30894-v1.0-hybrid, gene30909-v1.0-hybrid, gene30929-v1.0-hybrid, gene30937-v1.0-hybrid, gene30943-v1.0-hybrid, gene30971-v1.0-hybrid, gene30992-v1.0-hybrid, gene31014-v1.0-hybrid, gene31018-v1.0-hybrid, gene31041-v1.0-hybrid, gene31058-v1.0-hybrid,
gene31061-v1.0-hybrid, gene31088-v1.0-hybrid, gene31112-v1.0-hybrid, gene31126-v1.0-hybrid, gene31135-v1.0-hybrid, gene31149-v1.0-hybrid, gene31156-v1.0-hybrid, gene31163-v1.0-hybrid, gene31176-v1.0-hybrid, gene31180-v1.0-hybrid, gene31187-v1.0-hybrid, gene31199-v1.0-hybrid, gene31220-v1.0-hybrid, gene31224-v1.0-hybrid, gene31238-v1.0-hybrid, gene31249-v1.0-hybrid, gene31261-v1.0-hybrid, gene31262-v1.0-hybrid, gene31276-v1.0-hybrid, gene31277-v1.0-hybrid, gene31280-v1.0-hybrid, gene31302-v1.0-hybrid, gene31318-v1.0-hybrid, gene31329-v1.0-hybrid, gene31340-v1.0-hybrid,
gene31359-v1.0-hybrid, gene31365-v1.0-hybrid, gene31368-v1.0-hybrid, gene31369-v1.0-hybrid, gene31404-v1.0-hybrid, gene31429-v1.0-hybrid, gene31436-v1.0-hybrid, gene31438-v1.0-hybrid, gene31445-v1.0-hybrid, gene31451-v1.0-hybrid, gene31455-v1.0-hybrid, gene31477-v1.0-hybrid, gene31485-v1.0-hybrid, gene31502-v1.0-hybrid, gene31508-v1.0-hybrid, gene31509-v1.0-hybrid, gene31528-v1.0-hybrid, gene31549-v1.0-hybrid, gene31551-v1.0-hybrid, gene31552-v1.0-hybrid, gene31633-v1.0-hybrid, gene31634-v1.0-hybrid, gene31662-v1.0-hybrid, gene31681-v1.0-hybrid, gene31703-v1.0-hybrid,
gene31717-v1.0-hybrid, gene31718-v1.0-hybrid, gene31736-v1.0-hybrid, gene31738-v1.0-hybrid, gene31744-v1.0-hybrid, gene31749-v1.0-hybrid, gene31770-v1.0-hybrid, gene31771-v1.0-hybrid, gene31846-v1.0-hybrid, gene31849-v1.0-hybrid, gene31881-v1.0-hybrid, gene31896-v1.0-hybrid, gene31925-v1.0-hybrid, gene31927-v1.0-hybrid, gene31928-v1.0-hybrid, gene31940-v1.0-hybrid, gene31941-v1.0-hybrid, gene31942-v1.0-hybrid, gene31992-v1.0-hybrid, gene32018-v1.0-hybrid, gene32022-v1.0-hybrid, gene32036-v1.0-hybrid, gene32042-v1.0-hybrid, gene32043-v1.0-hybrid, gene32054-v1.0-hybrid,
gene32080-v1.0-hybrid, gene32081-v1.0-hybrid, gene32107-v1.0-hybrid, gene32118-v1.0-hybrid, gene32120-v1.0-hybrid, gene32126-v1.0-hybrid, gene32129-v1.0-hybrid, gene32139-v1.0-hybrid, gene32151-v1.0-hybrid, gene32159-v1.0-hybrid, gene32163-v1.0-hybrid, gene32175-v1.0-hybrid, gene32186-v1.0-hybrid, gene32224-v1.0-hybrid, gene32231-v1.0-hybrid, gene32247-v1.0-hybrid, gene32253-v1.0-hybrid, gene32255-v1.0-hybrid, gene32256-v1.0-hybrid, gene32263-v1.0-hybrid, gene32264-v1.0-hybrid, gene32277-v1.0-hybrid, gene32304-v1.0-hybrid, gene32352-v1.0-hybrid, gene32355-v1.0-hybrid,
gene32356-v1.0-hybrid, gene32372-v1.0-hybrid, gene32401-v1.0-hybrid, gene32405-v1.0-hybrid, gene32408-v1.0-hybrid, gene32434-v1.0-hybrid, gene32452-v1.0-hybrid, gene32455-v1.0-hybrid, gene32469-v1.0-hybrid, gene32473-v1.0-hybrid, gene32486-v1.0-hybrid, gene32488-v1.0-hybrid, gene32491-v1.0-hybrid, gene32492-v1.0-hybrid, gene32513-v1.0-hybrid, gene32528-v1.0-hybrid, gene32539-v1.0-hybrid, gene32540-v1.0-hybrid, gene32641-v1.0-hybrid, gene32642-v1.0-hybrid, gene32644-v1.0-hybrid, gene32647-v1.0-hybrid, gene32652-v1.0-hybrid, gene32654-v1.0-hybrid, gene32661-v1.0-hybrid,
gene32678-v1.0-hybrid, gene32692-v1.0-hybrid, gene32693-v1.0-hybrid, gene32700-v1.0-hybrid, gene32701-v1.0-hybrid, gene32702-v1.0-hybrid, gene33405-v1.0-hybrid, gene33406-v1.0-hybrid, gene33824-v1.0-hybrid, gene33868-v1.0-hybrid, gene33871-v1.0-hybrid, gene33943-v1.0-hybrid, gene33960-v1.0-hybrid, gene33967-v1.0-hybrid, gene33970-v1.0-hybrid, gene33971-v1.0-hybrid, gene33977-v1.0-hybrid, gene33996-v1.0-hybrid, gene34005-v1.0-hybrid, gene34053-v1.0-hybrid, gene34079-v1.0-hybrid, gene34136-v1.0-hybrid, gene34149-v1.0-hybrid, gene34156-v1.0-hybrid, gene34161-v1.0-hybrid,
gene34169-v1.0-hybrid, gene34170-v1.0-hybrid, gene34176-v1.0-hybrid, gene34217-v1.0-hybrid, gene34239-v1.0-hybrid, gene34242-v1.0-hybrid, gene34248-v1.0-hybrid, gene34253-v1.0-hybrid, gene34315-v1.0-hybrid, gene34325-v1.0-hybrid, gene34345-v1.0-hybrid, gene34364-v1.0-hybrid, gene34366-v1.0-hybrid, gene34376-v1.0-hybrid, gene34380-v1.0-hybrid, gene34390-v1.0-hybrid, gene34434-v1.0-hybrid, gene34443-v1.0-hybrid, gene34462-v1.0-hybrid, gene34471-v1.0-hybrid, gene34472-v1.0-hybrid, gene34475-v1.0-hybrid, gene34476-v1.0-hybrid, gene34491-v1.0-hybrid, gene34494-v1.0-hybrid,
gene34542-v1.0-hybrid, gene34552-v1.0-hybrid, gene34553-v1.0-hybrid, gene34558-v1.0-hybrid, gene34595-v1.0-hybrid, gene34596-v1.0-hybrid, gene34614-v1.0-hybrid, gene34622-v1.0-hybrid, gene34623-v1.0-hybrid, gene34631-v1.0-hybrid, gene34641-v1.0-hybrid, gene34644-v1.0-hybrid, gene34647-v1.0-hybrid, gene34660-v1.0-hybrid, gene34675-v1.0-hybrid, gene34677-v1.0-hybrid, gene34690-v1.0-hybrid, gene34697-v1.0-hybrid, gene34712-v1.0-hybrid, gene34722-v1.0-hybrid, gene34793-v1.0-hybrid, gene34809-v1.0-hybrid, gene34861-v1.0-hybrid, gene34876-v1.0-hybrid, gene34884-v1.0-hybrid,
gene34899-v1.0-hybrid, gene34910-v1.0-hybrid, gene34943-v1.0-hybrid, gene34948-v1.0-hybrid, gene34967-v1.0-hybrid, gene35034-v1.0-hybrid, gene35065-v1.0-hybrid, gene35095-v1.0-hybrid, gene35097-v1.0-hybrid, gene35100-v1.0-hybrid, gene35123-v1.0-hybrid, gene35150-v1.0-hybrid, gene35156-v1.0-hybrid, gene35158-v1.0-hybrid, gene35195-v1.0-hybrid, gene35206-v1.0-hybrid, gene35214-v1.0-hybrid, gene35217-v1.0-hybrid, gene35223-v1.0-hybrid, gene35227-v1.0-hybrid

Regulon: gene22872-v1.0-hybrid targets
